# Photosynthesis > calvin cycle > ribulose-1,5-bisphosphat carboxylase/oxygenase (RuBisCo) activity > RuBisCo assembly > CPN60 chaperonin heterodimer > subunit beta

Organism: Asparagus officinalis
Source: MapMan bin assignment (PLAZA 5.0)

Genes assigned to this bin (2):
- evm.TU.AsparagusV1_01.581.V1.1
- evm.TU.AsparagusV1_Unassigned.140.V1.1

Identifier: 1.2.1.2.1.2
Parent bin: Photosynthesis > calvin cycle > ribulose-1,5-bisphosphat carboxylase/oxygenase (RuBisCo) activity > RuBisCo assembly > CPN60 chaperonin heterodimer
